One subsystem of AGORA2 Kytococcus sedentarius 262 KSED, a genome-scale metabolic model of Kytococcus sedentarius 262 KSED, version 2.01: 12 reactions and 7 genes.
Reactions are grouped by the subsystem they have in other AGORA2 strains.

reaction | equation | compartment | EC | gene rule | PMID
succinate dehyrdogenase | FADH2 + Ubiquinone-8 ⇌ FAD + Ubiquinol-8 | cytoplasm | 1.3.99.1 | Kytococcus_sedentarius_262_KSED__.RAST.CDS.1482 and Kytococcus_sedentarius_262_KSED__.RAST.CDS.1483 | -
3-Carboxy-1-hydroxypropyl-ThPP:lipoamide | 3-Carboxy-1-hydroxypropyl-ThPP + lipoamide ⇌ S-Succinyldihydrolipoamide + Thiamine diphosphate | cytoplasm | 1.2.4.2 | Kytococcus_sedentarius_262_KSED__.RAST.CDS.141 | -
2-oxoglutarate dehydrogenase | 2-Oxoglutarate + H+ + Thiamine diphosphate → 3-Carboxy-1-hydroxypropyl-ThPP + CO2 | cytoplasm | 1.2.4.2 | Kytococcus_sedentarius_262_KSED__.RAST.CDS.141 | -
fumarate reductase | Fumarate + Menaquinol 8 → Menaquinone 8 + Succinate | cytoplasm | 1.3.99.1 | Kytococcus_sedentarius_262_KSED__.RAST.CDS.1483 or (Kytococcus_sedentarius_262_KSED__.RAST.CDS.1482 and Kytococcus_sedentarius_262_KSED__.RAST.CDS.1483) | -
succinate dehydrogenase | FAD + Succinate ⇌ FADH2 + Fumarate | cytoplasm | 1.3.5.2 | unknown gene and Kytococcus_sedentarius_262_KSED__.RAST.CDS.1483 and Kytococcus_sedentarius_262_KSED__.RAST.CDS.1482 | -
fumarate reductase | 2-Demethylmenaquinol 8 + Fumarate → 2-Demethylmenaquinone 8 + Succinate | cytoplasm | 1.3.99.1 | Kytococcus_sedentarius_262_KSED__.RAST.CDS.1483 or (Kytococcus_sedentarius_262_KSED__.RAST.CDS.1483 and Kytococcus_sedentarius_262_KSED__.RAST.CDS.1482) | -
succinate dehydrogenase (irreversible) | Ubiquinone-8 + Succinate → Fumarate + Ubiquinol-8 | cytoplasm | 1.3.5.2 | Kytococcus_sedentarius_262_KSED__.RAST.CDS.1483 or (Kytococcus_sedentarius_262_KSED__.RAST.CDS.1482 and Kytococcus_sedentarius_262_KSED__.RAST.CDS.1483) | -
fumarate reductase | Fumarate + Ubiquinol-8 → Ubiquinone-8 + Succinate | cytoplasm | 1.3.99.1 | - | -
succinyl-CoA synthetase (ADP-forming) | ATP + CoA + Succinate ⇌ ADP + phosphate + Succinyl-CoA | cytoplasm | 6.2.1.5 | Kytococcus_sedentarius_262_KSED__.RAST.CDS.317 and Kytococcus_sedentarius_262_KSED__.RAST.CDS.316 | -
succinyl-CoA:enzyme N6-(dihydrolipoyl)lysine S-succinyltransferase, irreversible | dihydrolipoamide + Succinyl-CoA → S-Succinyldihydrolipoamide + CoA | cytoplasm | - | Kytococcus_sedentarius_262_KSED__.RAST.CDS.141 | -
Fumarase | Fumarate + H2O ⇌ L-malate | cytoplasm | 4.2.1.2 | Kytococcus_sedentarius_262_KSED__.RAST.CDS.1261 | -
Malate Dehydrogenase | L-malate + NAD+ ⇌ H+ + NADH + Oxaloacetate | cytoplasm | 1.1.1.299, 1.1.1.37 | Kytococcus_sedentarius_262_KSED__.RAST.CDS.1418 | -

Subsystem: Citric acid cycle